Coenzyme metabolism > coenzyme A biosynthesis > pantothenate biosynthesis > ketopantoate hydroxymethyltransferase
Setaria viridis, MapMan bin assignment (PLAZA 5.0)

Identifier: 7.4.1.1
Parent bin: Coenzyme metabolism > coenzyme A biosynthesis > pantothenate biosynthesis

Genes assigned to this bin (1):
- LOC117857124 (3-methyl-2-oxobutanoate hydroxymethyltransferase 1, mitochondrial)
